A KEGG organism pathway
Organism: Amycolatopsis sp. YIM 10 (Prokaryotes > Bacteria > Actinomycetota > Amycolatopsis)
Projected from a reference pathway through KEGG orthologs, so not all of it need apply to this organism.

[Reactions]
- Cholesterol => Cholest-4-en-3-one. Cholesterol + Oxygen <=> Cholest-4-en-3-one + Hydrogen peroxide (R01459, EC 1.1.3.6). Catalysed by cholesterol oxidase: choD1 (YIM_39985), choD2 (YIM_43735), choA1 (YIM_25865), choB (YIM_36455).
- Cholest-4-en-3-one => Delta4-Dafachronic acid. Cholest-4-en-3-one + 6 Reduced ferredoxin + 6 H+ + 3 Oxygen <=> Delta4-Dafachronic acid + 6 Oxidized ferredoxin + 4 H2O (R11357, EC 1.14.15.29). Catalysed by cholest-4-en-3-one 26-monooxygenase: YIM_14520.
- Androstenedione => Androsta-1,4-diene-3,17-dione. Androstenedione + Acceptor <=> Androsta-1,4-diene-3,17-dione + Reduced acceptor (R09884, EC 1.3.99.4). Catalysed by 3-oxosteroid 1-dehydrogenase: kstD1 (YIM_14440), ksdD (YIM_07935), kstD2 (YIM_36690).
- Androsta-1,4-diene-3,17-dione => 9alpha-Hydroxyandrosta-1,4-diene-3,17-dione. Androsta-1,4-diene-3,17-dione + 2 Reduced ferredoxin + 2 H+ + Oxygen <=> 9alpha-Hydroxyandrosta-1,4-diene-3,17-dione + 2 Oxidized ferredoxin + H2O (R09860, EC 1.14.15.30). Catalysed by 3-ketosteroid 9alpha-monooxygenase subunit A: kshA1 (YIM_14435), kshA2 (YIM_36740); 3-ketosteroid 9alpha-monooxygenase subunit B: hmp1 (YIM_14425), hmp4 (YIM_36730).
- 3-Hydroxy-9,10-secoandrosta-1,3,5(10)-triene-9,17-dione => 3,4-Dihydroxy-9,10-secoandrosta-1,3,5(10)-triene-9,17-dione. 3-Hydroxy-9,10-secoandrosta-1,3,5(10)-triene-9,17-dione + Reduced FMN + Oxygen <=> 3,4-Dihydroxy-9,10-secoandrosta-1,3,5(10)-triene-9,17-dione + FMN + H2O (R09819, EC 1.14.14.12). Catalysed by 3-hydroxy-9,10-secoandrosta-1,3,5(10)-triene-9,17-dione monooxygenase: hsaA8 (YIM_40880), hsaA1 (YIM_14450), hsaA2 (YIM_23025), hsaA6 (YIM_36670); 3-hydroxy-9,10-secoandrosta-1,3,5(10)-triene-9,17-dione monooxygenase reductase component: hsaB1 (YIM_14465).
- 3,4-Dihydroxy-9,10-secoandrosta-1,3,5(10)-triene-9,17-dione => 3-Hydroxy-5,9,17-trioxo-4,5:9,10-disecoandrosta-1(10),2-dien-4-oate. 3,4-Dihydroxy-9,10-secoandrosta-1,3,5(10)-triene-9,17-dione + Oxygen <=> 3-Hydroxy-5,9,17-trioxo-4,5:9,10-disecoandrosta-1(10),2-dien-4-oate (R04597, EC 1.13.11.25). Catalysed by 3,4-dihydroxy-9,10-secoandrosta-1,3,5(10)-triene-9,17-dione 4,5-dioxygenase: hsaC1 (YIM_14460), hsaC2 (YIM_36675).
- 3-Hydroxy-5,9,17-trioxo-4,5:9,10-disecoandrosta-1(10),2-dien-4-oate => 3-[(3aS,4S,7aS)-7a-Methyl-1,5-dioxo-octahydro-1H-inden-4-yl]propanoate. 3-Hydroxy-5,9,17-trioxo-4,5:9,10-disecoandrosta-1(10),2-dien-4-oate + H2O <=> 3-[(3aS,4S,7aS)-7a-Methyl-1,5-dioxo-octahydro-1H-inden-4-yl]propanoate + (2Z,4Z)-2-Hydroxyhexa-2,4-dienoate (R09883, EC 3.7.1.17). Catalysed by 4,5:9,10-diseco-3-hydroxy-5,9,17-trioxoandrosta-1(10),2-diene-4-oate hydrolase: hsaD1 (YIM_14455).
- 3-[(3aS,4S,7aS)-7a-Methyl-1,5-dioxo-octahydro-1H-inden-4-yl]propanoate => 3-[(3aS,4S,7aS)-7a-Methyl-1,5-dioxo-octahydro-1H-inden-4-yl]propanoyl-CoA. ATP + 3-[(3aS,4S,7aS)-7a-Methyl-1,5-dioxo-octahydro-1H-inden-4-yl]propanoate + CoA <=> AMP + Diphosphate + 3-[(3aS,4S,7aS)-7a-Methyl-1,5-dioxo-octahydro-1H-inden-4-yl]propanoyl-CoA (R10769, EC 6.2.1.41). Catalysed by HIP---CoA ligase: lcfB8 (YIM_33170).
- 5alpha-Androstane-3,17-dione => Androstenedione. 5alpha-Androstane-3,17-dione + Acceptor <=> Androstenedione + Reduced acceptor (R01834, EC 1.3.99.5). Catalysed by 3-oxo-5alpha-steroid 4-dehydrogenase: YIM_14445, urdA (YIM_36750).
- 5-Androstene-3,17-dione <=> Androstenedione (R09955, EC 5.3.3.1). Catalysed by steroid Delta-isomerase: ksi (YIM_36650), YIM_38965.

This pathway is Steroid degradation - Amycolatopsis sp. YIM 10.
KEGG pathway amyy00984
Class: Metabolism > Xenobiotics biodegradation and metabolism
